L-tryptophan biosynthesis in Corynebacterium lowii

Class: Amino-acid biosynthesis. Proteins placed by automatic annotation (unreviewed entries).

Sub-pathway: L-tryptophan from chorismate
Step 1 of 5: anthranilate synthase (EC 4.1.3.27). Genes: trpE (Clow_00052, A0A0Q0UL27)
  chorismate + L-glutamine = anthranilate + pyruvate + L-glutamate + H(+) [RHEA:21732]
Step 2 of 5: anthranilate phosphoribosyltransferase (EC 2.4.2.18). Genes: trpGD (Clow_00054, A0A0Q1E306)
  N-(5-phospho-beta-D-ribosyl)anthranilate + diphosphate = 5-phospho-alpha-D-ribose 1-diphosphate + anthranilate [RHEA:11768]
Step 4 of 5: indole-3-glycerol-phosphate synthase (EC 4.1.1.48). Genes: trpC_2 (Clow_00907, A0A0Q1E2A8)
  1-(2-carboxyphenylamino)-1-deoxy-D-ribulose 5-phosphate + H(+) = (1S,2R)-1-C-(indol-3-yl)glycerol 3-phosphate + CO2 + H2O [RHEA:23476]
Step 4 of 5: indole-3-glycerol-phosphate synthase (EC 4.1.1.48); phosphoribosylanthranilate isomerase (EC 5.3.1.24). Genes: trpC_1 (Clow_00055, A0A0N8W0L2)
  1-(2-carboxyphenylamino)-1-deoxy-D-ribulose 5-phosphate + H(+) = (1S,2R)-1-C-(indol-3-yl)glycerol 3-phosphate + CO2 + H2O [RHEA:23476]
  N-(5-phospho-beta-D-ribosyl)anthranilate = 1-(2-carboxyphenylamino)-1-deoxy-D-ribulose 5-phosphate [RHEA:21540]
Step 5 of 5: tryptophan synthase (EC 4.2.1.20). Genes: trpB (Clow_00056, A0A0Q0YJM9), trpA (Clow_00057, A0A0Q0YXB7)
  (1S,2R)-1-C-(indol-3-yl)glycerol 3-phosphate + L-serine = D-glyceraldehyde 3-phosphate + L-tryptophan + H2O [RHEA:10532]
